Protein homeostasis > ubiquitin-proteasome system > 26S proteasome > 20S core particle > beta-type components > component beta type-5
Oryza sativa ssp. indica, MapMan bin assignment (PLAZA 5.0)

Identifier: 19.2.5.1.2.5
Parent bin: Protein homeostasis > ubiquitin-proteasome system > 26S proteasome > 20S core particle > beta-type components

Genes assigned to this bin (1):
- OsR498G0611642800.01
